Organism: Vibrio mytili. Proteins placed by automatic annotation (unreviewed entries).

Sub-pathway: glycolate from 2-phosphoglycolate
Step 1 of 1: phosphoglycolate phosphatase (EC 3.1.3.18). Genes: SU60_07730 (A0A0C3EAJ2)
  2-phosphoglycolate + H2O = glycolate + phosphate [RHEA:14369]

Pathway: glycolate biosynthesis (organic acid metabolism) in Vibrio mytili.
